Enzyme classification > EC_3 hydrolases > EC_3.2 glycosylase
Secale cereale, MapMan bin assignment (PLAZA 5.0)

Identifier: 50.3.2
Parent bin: Enzyme classification > EC_3 hydrolases

Genes assigned to this bin (253):
GWHGASIY036219, GWHGASIY014897, GWHGASIY012632, GWHGASIY038808, GWHGASIY011727, GWHGASIY039072, GWHGASIY010702, GWHGASIY003115, GWHGASIY012009, GWHGASIY021502, GWHGASIY018313, GWHGASIY042107, GWHGASIY004612, GWHGASIY035147, GWHGASIY038185, GWHGASIY015841, GWHGASIY034668, GWHGASIY034759, GWHGASIY029991, GWHGASIY041547, GWHGASIY018104, GWHGASIY005325, GWHGASIY028172, GWHGASIY011751, GWHGASIY021129,
GWHGASIY018314, GWHGASIY040521, GWHGASIY028831, GWHGASIY037508, GWHGASIY028579, GWHGASIY001940, GWHGASIY014063, GWHGASIY009306, GWHGASIY042580, GWHGASIY011750, GWHGASIY028173, GWHGASIY012636, GWHGASIY024294, GWHGASIY031529, GWHGASIY016761, GWHGASIY005244, GWHGASIY014653, GWHGASIY013734, GWHGASIY040073, GWHGASIY027161, GWHGASIY022866, GWHGASIY020116, GWHGASIY043638, GWHGASIY027158, GWHGASIY011412,
GWHGASIY031016, GWHGASIY000584, GWHGASIY021178, GWHGASIY035345, GWHGASIY014549, GWHGASIY031231, GWHGASIY021227, GWHGASIY011953, GWHGASIY029277, GWHGASIY011728, GWHGASIY010226, GWHGASIY026559, GWHGASIY027162, GWHGASIY014681, GWHGASIY034671, GWHGASIY006883, GWHGASIY002996, GWHGASIY042547, GWHGASIY004613, GWHGASIY040259, GWHGASIY026839, GWHGASIY029274, GWHGASIY010916, GWHGASIY022343, GWHGASIY034704,
GWHGASIY003660, GWHGASIY040519, GWHGASIY007884, GWHGASIY020071, GWHGASIY020228, GWHGASIY035222, GWHGASIY012748, GWHGASIY001944, GWHGASIY023295, GWHGASIY034512, GWHGASIY010093, GWHGASIY010691, GWHGASIY024300, GWHGASIY043657, GWHGASIY041545, GWHGASIY034682, GWHGASIY012625, GWHGASIY017356, GWHGASIY010646, GWHGASIY004664, GWHGASIY005393, GWHGASIY010316, GWHGASIY001074, GWHGASIY003615, GWHGASIY003116,
GWHGASIY011968, GWHGASIY036132, GWHGASIY042387, GWHGASIY040305, GWHGASIY010096, GWHGASIY012439, GWHGASIY015211, GWHGASIY034689, GWHGASIY009300, GWHGASIY029691, GWHGASIY010307, GWHGASIY023123, GWHGASIY034511, GWHGASIY039656, GWHGASIY023119, GWHGASIY030142, GWHGASIY027447, GWHGASIY035140, GWHGASIY017353, GWHGASIY026823, GWHGASIY034676, GWHGASIY024906, GWHGASIY035079, GWHGASIY014470, GWHGASIY027614,
GWHGASIY007885, GWHGASIY034314, GWHGASIY039704, GWHGASIY027160, GWHGASIY003247, GWHGASIY034749, GWHGASIY018850, GWHGASIY020173, GWHGASIY010043, GWHGASIY011752, GWHGASIY030802, GWHGASIY035145, GWHGASIY030726, GWHGASIY028437, GWHGASIY030573, GWHGASIY038119, GWHGASIY024289, GWHGASIY028436, GWHGASIY017017, GWHGASIY042113, GWHGASIY028435, GWHGASIY011893, GWHGASIY008770, GWHGASIY039937, GWHGASIY001942,
GWHGASIY027159, GWHGASIY008600, GWHGASIY003658, GWHGASIY011759, GWHGASIY011938, GWHGASIY004075, GWHGASIY016941, GWHGASIY018107, GWHGASIY026193, GWHGASIY000621, GWHGASIY029990, GWHGASIY034705, GWHGASIY041117, GWHGASIY006881, GWHGASIY034703, GWHGASIY004868, GWHGASIY014824, GWHGASIY012614, GWHGASIY026989, GWHGASIY006492, GWHGASIY029572, GWHGASIY017357, GWHGASIY028415, GWHGASIY039583, GWHGASIY034675,
GWHGASIY008785, GWHGASIY035989, GWHGASIY017340, GWHGASIY015550, GWHGASIY018440, GWHGASIY007297, GWHGASIY041253, GWHGASIY000500, GWHGASIY001937, GWHGASIY040930, GWHGASIY029253, GWHGASIY018849, GWHGASIY019579, GWHGASIY033868, GWHGASIY038366, GWHGASIY027115, GWHGASIY019540, GWHGASIY016278, GWHGASIY003002, GWHGASIY030680, GWHGASIY014060, GWHGASIY017351, GWHGASIY011970, GWHGASIY028176, GWHGASIY011923,
GWHGASIY029989, GWHGASIY040435, GWHGASIY043714, GWHGASIY008775, GWHGASIY027523, GWHGASIY025744, GWHGASIY034681, GWHGASIY030149, GWHGASIY033601, GWHGASIY027531, GWHGASIY029275, GWHGASIY027163, GWHGASIY016126, GWHGASIY024212, GWHGASIY004067, GWHGASIY023038, GWHGASIY010092, GWHGASIY029996, GWHGASIY028607, GWHGASIY038120, GWHGASIY041546, GWHGASIY029505, GWHGASIY027323, GWHGASIY017453, GWHGASIY034752,
GWHGASIY034670, GWHGASIY040518, GWHGASIY013842, GWHGASIY004609, GWHGASIY040202, GWHGASIY012628, GWHGASIY011958, GWHGASIY011418, GWHGASIY014682, GWHGASIY011749, GWHGASIY028599, GWHGASIY006676, GWHGASIY036652, GWHGASIY004667, GWHGASIY034683, GWHGASIY011754, GWHGASIY014278, GWHGASIY027325, GWHGASIY008705, GWHGASIY011755, GWHGASIY012436, GWHGASIY025755, GWHGASIY034680, GWHGASIY016977, GWHGASIY029043,
GWHGASIY020225, GWHGASIY024651, GWHGASIY005354
